MapMan bin: RNA biosynthesis > DNA-dependent RNA polymerase complexes > RNA polymerase IV complex > subunit NRPD5
Species: Arabidopsis thaliana
Database: MapMan bin assignment (MapMan store resource 532)
Identifier: 15.1.4.5
Parent bin: RNA biosynthesis > DNA-dependent RNA polymerase complexes > RNA polymerase IV complex

Genes assigned to this bin (2):
- NRPB5 (Eukaryotic rpb5 RNA polymerase subunit family protein)
- RPB5C (RNA polymerase II fifth largest subunit, C)
